Ubiquinone biosynthesis in Blastochloris viridis ATCC 19567

Genome GCF_001402875.1 (Alphaproteobacteria); 7 of 9 orthologous groups present.

- UbiC, Chorismate lyase (COG3161; EC 4.1.3.40): BVIR_RS01035 (WP_145911915.1, 191 aa)
  chorismate = 4-hydroxybenzoate + pyruvate
- UbiA, 4-hydroxybenzoate polyprenyltransferase (COG0382; EC 2.5.1.39): BVIR_RS02775 (WP_082416600.1, 297 aa), BVIR_RS03690 (WP_055036484.1, 315 aa), BVIR_RS11730 (WP_055037830.1, 487 aa)
  an all-trans-polyprenyl diphosphate + 4-hydroxybenzoate = a 4-hydroxy-3-(all-trans-polyprenyl)benzoate + diphosphate
- UbiD, 3-polyprenyl-4-hydroxybenzoate decarboxylase catalytic subunit (COG0043; EC 4.1.1.98): BVIR_RS12750 (WP_055038003.1, 499 aa)
  a 4-hydroxy-3-(all-trans-polyprenyl)benzoate + H(+) = a 2-(all-trans-polyprenyl)phenol + CO2
- UbiX, 3-polyprenyl-4-hydroxybenzoate decarboxylase partner subunit (COG0163; EC 2.5.1.129): BVIR_RS12605 (WP_055037977.1, 190 aa)
  dimethylallyl phosphate + FMNH2 = prenylated FMNH2 + phosphate
- UbiH, 2-polyprenyl-6-methoxyphenol hydroxylase (COG0654; EC 1.14.13.240): BVIR_RS00545 (WP_055035977.1, 408 aa), BVIR_RS06525 (WP_055036966.1, 397 aa), BVIR_RS08740 (WP_055037335.1, 405 aa), BVIR_RS11105 (WP_055037721.1, 394 aa)
  a 2-(all-trans-polyprenyl)phenol + NADPH + O2 + H(+) = a 3-(all-trans-polyprenyl)benzene-1,2-diol + NADP(+) + H2O
- AarF, Probable protein kinase of UbiI (COG0661): BVIR_RS00500 (WP_055035971.1, 452 aa), BVIR_RS14145 (WP_055038231.1, 440 aa), BVIR_RS15485 (WP_055038443.1, 524 aa)
- UbiG, 2-polyprenyl-6-hydroxyphenol methylase (COG2227; EC 2.1.1.222): BVIR_RS01465 (WP_055036128.1, 255 aa), BVIR_RS02815 (WP_055036340.1, 233 aa), BVIR_RS03170 (WP_055036398.1, 857 aa), BVIR_RS10650 (WP_055037642.1, 222 aa), BVIR_RS14140 (WP_055038917.1, 209 aa), BVIR_RS15365 (WP_055038425.1, 313 aa)
  a 3-(all-trans-polyprenyl)benzene-1,2-diol + S-adenosyl-L-methionine = a 2-methoxy-6-(all-trans-polyprenyl)phenol + S-adenosyl-L-homocysteine + H(+)
Not found in this genome: COQ7 (COG2941), COQ4 (COG5031)
